A KEGG organism pathway
Organism: Cobetia sp. AM6 (Prokaryotes > Bacteria > other Gammaproteobacteria > Cobetia)
Projected from a reference pathway through KEGG orthologs, so not all of it need apply to this organism.

Reaction sequence 1
Step 1: L-Aspartate => 4-Phospho-L-aspartate. ATP + L-Aspartate <=> ADP + 4-Phospho-L-aspartate (R00480, EC 2.7.2.4). Catalysed by aspartate kinase: CLAM6_30940.
Step 2: 4-Phospho-L-aspartate => L-Aspartate 4-semialdehyde. L-Aspartate 4-semialdehyde + Orthophosphate + NADP+ <=> 4-Phospho-L-aspartate + NADPH + H+ (R02291, EC 1.2.1.11). Catalysed by aspartate-semialdehyde dehydrogenase: asd (CLAM6_10140).
Step 3: L-Aspartate 4-semialdehyde => (2S,4S)-4-Hydroxy-2,3,4,5-tetrahydrodipicolinate. L-Aspartate 4-semialdehyde + Pyruvate <=> (2S,4S)-4-Hydroxy-2,3,4,5-tetrahydrodipicolinate + H2O (R10147, EC 4.3.3.7). Catalysed by 4-hydroxy-tetrahydrodipicolinate synthase: dapA_2 (CLAM6_30080).
Step 4: (2S,4S)-4-Hydroxy-2,3,4,5-tetrahydrodipicolinate => 2,3,4,5-Tetrahydrodipicolinate. 2,3,4,5-Tetrahydrodipicolinate + NAD+ + H2O <=> (2S,4S)-4-Hydroxy-2,3,4,5-tetrahydrodipicolinate + NADH + H+ (R04198, EC 1.17.1.8). Catalysed by 4-hydroxy-tetrahydrodipicolinate reductase: dapB (CLAM6_01600). Alternatively: 2,3,4,5-Tetrahydrodipicolinate + NADP+ + H2O <=> (2S,4S)-4-Hydroxy-2,3,4,5-tetrahydrodipicolinate + NADPH + H+ (R04199, EC 1.17.1.8). Catalysed by 4-hydroxy-tetrahydrodipicolinate reductase: dapB.
Step 5: 2,3,4,5-Tetrahydrodipicolinate => N-Succinyl-2-L-amino-6-oxoheptanedioate. Succinyl-CoA + 2,3,4,5-Tetrahydrodipicolinate + H2O <=> CoA + N-Succinyl-2-L-amino-6-oxoheptanedioate (R04365, EC 2.3.1.117). Catalysed by 2,3,4,5-tetrahydropyridine-2,6-dicarboxylate N-succinyltransferase: dapD (CLAM6_31660).
Step 6: N-Succinyl-2-L-amino-6-oxoheptanedioate <=> N-Succinyl-LL-2,6-diaminoheptanedioate. N-Succinyl-LL-2,6-diaminoheptanedioate + 2-Oxoglutarate <=> N-Succinyl-2-L-amino-6-oxoheptanedioate + L-Glutamate (R04475, EC 2.6.1.17). Catalysed by N-succinyldiaminopimelate aminotransferase: CLAM6_31640.
Step 7: N-Succinyl-LL-2,6-diaminoheptanedioate => LL-2,6-Diaminoheptanedioate. N-Succinyl-LL-2,6-diaminoheptanedioate + H2O <=> Succinate + LL-2,6-Diaminoheptanedioate (R02734, EC 3.5.1.18). Catalysed by succinyl-diaminopimelate desuccinylase: dapE (CLAM6_31670).
Step 8: LL-2,6-Diaminoheptanedioate <=> meso-2,6-Diaminoheptanedioate (R02735, EC 5.1.1.7). Catalysed by diaminopimelate epimerase: dapF (CLAM6_01360).
Step 9: meso-2,6-Diaminoheptanedioate => L-Lysine. meso-2,6-Diaminoheptanedioate <=> L-Lysine + CO2 (R00451, EC 4.1.1.20). Catalysed by diaminopimelate decarboxylase: lysA (CLAM6_01370).

Further reactions
- meso-2,6-Diaminoheptanedioate => UDP-N-acetylmuramoyl-L-alanyl-gamma-D-glutamyl-meso-2,6-diaminopimelate. ATP + UDP-N-acetylmuramoyl-L-alanyl-D-glutamate + meso-2,6-Diaminoheptanedioate <=> ADP + Orthophosphate + UDP-N-acetylmuramoyl-L-alanyl-gamma-D-glutamyl-meso-2,6-diaminopimelate (R02788, EC 6.3.2.13). Catalysed by UDP-N-acetylmuramoyl-L-alanyl-D-glutamate--2,6-diaminopimelate ligase: murE (CLAM6_07250).
- UDP-N-acetylmuramoyl-L-alanyl-gamma-D-glutamyl-meso-2,6-diaminopimelate => UDP-N-acetylmuramoyl-L-alanyl-D-glutamyl-6-carboxy-L-lysyl-D-alanyl-D-alanine. ATP + UDP-N-acetylmuramoyl-L-alanyl-gamma-D-glutamyl-meso-2,6-diaminopimelate + D-Alanyl-D-alanine <=> ADP + Orthophosphate + UDP-N-acetylmuramoyl-L-alanyl-D-glutamyl-6-carboxy-L-lysyl-D-alanyl-D-alanine (R04617, EC 6.3.2.10). Catalysed by UDP-N-acetylmuramoyl-tripeptide--D-alanyl-D-alanine ligase: murF (CLAM6_07260).
- L-Homoserine <=> L-Aspartate 4-semialdehyde. L-Homoserine + NAD+ <=> L-Aspartate 4-semialdehyde + NADH + H+ (R01773, EC 1.1.1.3). Catalysed by homoserine dehydrogenase: hom (CLAM6_32170).
- L-Homoserine <=> L-Aspartate 4-semialdehyde. L-Homoserine + NADP+ <=> L-Aspartate 4-semialdehyde + NADPH + H+ (R01775, EC 1.1.1.3). Catalysed by homoserine dehydrogenase: hom.

Name of this pathway: Lysine biosynthesis - Cobetia sp. AM6
KEGG pathway cobe00300
Class: Metabolism > Amino acid metabolism

Modules complete in this genome
- Lysine biosynthesis, succinyl-DAP pathway, aspartate => lysine (M00016)
